Glycolate biosynthesis in Caballeronia concitans

Class: Organic acid metabolism. Proteins placed by automatic annotation (unreviewed entries).

Sub-pathway: glycolate from 2-phosphoglycolate
Step 1 of 1: phosphoglycolate phosphatase (EC 3.1.3.18). Genes: AWB72_05400 (A0A658R4V3)
  2-phosphoglycolate + H2O = glycolate + phosphate [RHEA:14369]
